Cell cycle organisation > mitosis and meiosis > chromosome segregation > centromere assembly and maintenance > chromosome passenger complex (CPC) > component BORR
Oryza sativa Kitaake, MapMan bin assignment (PLAZA 5.0)

Identifier: 13.3.2.2.1.3
Parent bin: Cell cycle organisation > mitosis and meiosis > chromosome segregation > centromere assembly and maintenance > chromosome passenger complex (CPC)

Genes assigned to this bin (1):
- OsKitaake08g103800
